A KEGG organism pathway
Organism: Castor canadensis (American beaver) (Eukaryotes > Animals > Mammals > Rodents)
Genes are placed on KEGG's reference pathway by orthology. The organism may not use every step.

Interactions and regulation (reference wiring, genes placed by orthology):
Sugt1 activates Nod1/109681245 [NOD1].
Nod1/109681245 [NOD1] activates Atg16l1 and Ripk2.
Atg16l1 binds Atg5 and Atg12.
Atg16l1 activates Gabarap group (Gabarap, Gabarapl2, Gabarapl1, Map1lc3b, Map1lc3a).
Atg12 activates Gabarap group.
Atg5 binds Atg12.
Atg5 activates Gabarap group.
Ripk2 activates Ikbkg.
Ikbkg binds Chuk/Ikbkb.
Chuk/Ikbkb phosphorylates Nfkbia/Nfkbib.
Nfkbia/Nfkbib dissociates from Nfkb1/Rela.
Nfkb1/Rela activates Il1b, Il18, Il6, Tnf, Cxcl8, 109700067 [CXCL1_2_3]/109691926 [CXCL1_2_3], 109674458 [CCL2]/109674461 [CCL2], Ccl5 and Camp.
Ripk2 activates Tab1/Tab2/Tab3 and Traf3.
Traf3 activates Ikbke.
Ikbke binds Tbk1 and Tank.
Ikbke activates Irf3/Irf7 by phosphorylation.
Irf3/Irf7 activates 109690928 [IFNA] group (109690928 [IFNA], 109702568 [IFNA], 109688729 [IFNA], 109688957 [IFNA], 109689103 [IFNA], 109689580 [IFNA], 109689888 [IFNA], 109689666 [IFNA], 109690286 [IFNA], 109689981 [IFNA], 109690431 [IFNA]).
Tab1/Tab2/Tab3 binds Map3k7.
Map3k7 activates Chuk/Ikbkb, Mapk3/Mapk1, Mapk9/Mapk8/Mapk10 and Mapk11 group (Mapk11, Mapk13, Mapk14, Mapk12) by phosphorylation.
Mapk3/Mapk1 activates Jun by phosphorylation.
Jun activates Il1b, Il18, Il6, Tnf, Cxcl8, 109700067 [CXCL1_2_3]/109691926 [CXCL1_2_3], 109674458 [CCL2]/109674461 [CCL2], Ccl5 and Camp.
Mapk11 group activates Jun by phosphorylation.
Mapk9/Mapk8/Mapk10 activates Jun by phosphorylation.
Sharpin/Rbck1/Rnf31 activates Ripk2 by ubiquitination.
Xiap activates Ripk2 by ubiquitination.
Birc2/Birc3 activates Ripk2 by ubiquitination.
Card6 activates Ripk2.
Trip6 activates Ripk2.
Card9 activates Ripk2.
Traf2/Traf5/Traf6 activates Ripk2.
Tnfaip3 activates Ripk2.
Nod2 activates Mavs.
Mavs activates Traf3.
Erbin inhibits Nod2.
Nod2 activates Ripk2, Atg12, Atg5 and Atg16l1.
Nlrx1 inhibits Mavs.
ATP activates P2rx7.
Ctsb activates Nlrp3.
Nlrp3 binds Pycard.
Pycard binds Casp1.
Bcl2 inhibits 109684890 [NLRP1]/109684893 [NLRP1].
109684890 [NLRP1]/109684893 [NLRP1] binds Pycard.
Pycard activates Casp1.
Bcl2l1 inhibits 109684890 [NLRP1]/109684893 [NLRP1].
Nod2 activates 109684890 [NLRP1]/109684893 [NLRP1].
Irf9 binds Stat1/Stat2/109679865 [STAT1].
Calcium cation activates Gprc6a.
Gprc6a activates Plcb3/Plcb1/Plcb2.
Plcb3/Plcb1/Plcb2 activates D-myo-Inositol 1,4,5-trisphosphate.
D-myo-Inositol 1,4,5-trisphosphate activates Itpr1 group (Itpr1, Itpr2, Itpr3, 109674831 [ITPR2]).
Itpr1 group activates Calcium cation.
Calcium cation activates Nlrp3.
Rnasel activates Dhx33.
Dhx33 binds Mavs.
Mavs activates Nlrp3 by binding.
Mavs binds Mfn1/Mfn2.
Nek7 activates Nlrp3.
109702867 [BRCC3] activates Nlrp3.
Gpsm3 inhibits Nlrp3.
Pydc1/109682401 [PYDC1] inhibits Pycard.
Casp8 activates Casp1.
Casp8 binds Fadd.
109694936 [CASP4] activates Gsdmd.
Gsdmd activates Nlrp3.
Tlr4 activates Ticam1 and Myd88.
Ticam1 activates Irf3/Irf7.
Myd88 activates Irak4.
Irak4 binds Traf6.
Irak4 activates Ikbkg.
Nfkbia/Nfkbib activates Nfkb1/Rela by dissociation.
Nfkb1/Rela activates Nlrp3.
Traf6 binds Ikbkg.
109690928 [IFNA] group activates Ifnar1/Ifnar2.
Ifnar1/Ifnar2 activates Jak1 and Tyk2.
Jak1 binds Tyk2.
Jak1 activates Stat1/Stat2/109679865 [STAT1].
Nampt activates Cybb.
Cybb binds Cyba.
L-Homocysteine activates Cybb.
Ripk1/Ripk3 activates Dnm1l.
Txnip binds Txn/Txn2.
Txnip activates Nlrp3.
Sugt1 activates Nlrp3.
Sugt1 binds Hsp90ab1/Hsp90aa1.
Hsp90ab1/Hsp90aa1 binds Nlrp3.
Nlrp6 binds Pycard.
Nitric oxide inhibits Nlrp3.
109680953 [IRGM]/109690272 [IRGM]/109692234 [IRGM] inhibits Nlrp3.
Mefv binds Pstpip1.
Mefv inhibits Pycard.
Naip activates Nlrc4.
Nlrc4 binds Pycard.
Nlrp7 binds Pycard.
Nlrp12 binds Pycard.
Casp1 activates Il1b, Il18 and Gsdmd.
Nlrp12 inhibits Nfkb1/Rela.
Rhoa/109690388 [RHOA] activates Pkn1/Pkn2.
Prkcd activates Nlrc4 by phosphorylation.
Mnda activates Sting1.
Sting1 activates Tbk1.
Tbk1 activates Irf3/Irf7 and Nfkb1/Rela.
Nfkb1/Rela activates 109690928 [IFNA] group.
The complex of Pkn1/Pkn2 + Ywhae inhibits Mefv by phosphorylation.
Mefv binds Pycard.
Mnda binds Pycard.
Pstpip1 activates Mefv.

Genes:
109681245: nucleotide-binding oligomerization domain-containing protein 1 [K08727]
Nod1 (109700547): nucleotide-binding oligomerization domain-containing protein 1 isoform X1 [K08727]
Ripk2 (109690126): receptor-interacting serine/threonine-protein kinase 2 isoform X1 [K08846; EC 2.7.11.1]
Ikbkg (109691919): NF-kappa-B essential modulator isoform X1 [K07210]
Chuk (109681514): inhibitor of nuclear factor kappa-B kinase subunit alpha isoform X1 [K04467; EC 2.7.11.10]
Ikbkb (109696400): inhibitor of nuclear factor kappa-B kinase subunit beta isoform X1 [K07209; EC 2.7.11.10]
Nfkbib (109695843): NF-kappa-B inhibitor beta [K02581]
Nfkbia (109697260): NF-kappa-B inhibitor alpha [K04734]
Nfkb1 (109682963): nuclear factor NF-kappa-B p105 subunit [K02580]
Rela (109687142): transcription factor p65 isoform X1 [K04735]
Il1b (109701168): interleukin-1 beta isoform X1 [K04519]
Il18 (109699439): interleukin-18 isoform X1 [K05482]
Il6 (109679557): interleukin-6 [K05405]
Tnf (109690391): tumor necrosis factor isoform X1 [K03156]
Cxcl8 (109691927): interleukin-8 [K10030]
109700067: C-X-C motif chemokine 1/2/3 [K05505]
109691926: C-X-C motif chemokine 1/2/3 [K05505]
109674458: C-C motif chemokine 2-like [K14624]
109674461: eotaxin-like [K14624]
Ccl5 (109693487): C-C motif chemokine 5 [K12499]
Camp (109699008): cathelicidin antimicrobial peptide [K13916]
109674521: defensin-5-like [K05230]
109678543: defensin-5-like [K05230]
109678544: defensin-5-like [K05230]
109678545: neutrophil antibiotic peptide NP-1-like [K05230]
109702618: neutrophil defensin 4-like [K05230]
109674519: beta-defensin 103-like [K23126]
Nod2 (109701706): nucleotide-binding oligomerization domain-containing protein 2 [K10165]
Map3k7 (109698497): mitogen-activated protein kinase kinase kinase 7 isoform X1 [K04427; EC 2.7.11.25]
Tab1 (109692995): TGF-beta-activated kinase 1 and MAP3K7-binding protein 1 [K04403]
Tab2 (109692528): TGF-beta-activated kinase 1 and MAP3K7-binding protein 2 [K04404]
Tab3 (109700187): TGF-beta-activated kinase 1 and MAP3K7-binding protein 3 [K12793]
Mapk3 (109683259): mitogen-activated protein kinase 3 [K04371; EC 2.7.11.24]
Mapk1 (109684381): mitogen-activated protein kinase 1 isoform X1 [K04371; EC 2.7.11.24]
Mapk9 (109686728): mitogen-activated protein kinase 9 isoform X1 [K04440; EC 2.7.11.24]
Mapk8 (109686738): mitogen-activated protein kinase 8 isoform X1 [K04440; EC 2.7.11.24]
Mapk10 (109703004): mitogen-activated protein kinase 10-like [K04440; EC 2.7.11.24]
Mapk11 (109697389): mitogen-activated protein kinase 11 isoform X1 [K04441; EC 2.7.11.24]
Mapk13 (109689865): mitogen-activated protein kinase 13 [K04441; EC 2.7.11.24]
Mapk14 (109689849): mitogen-activated protein kinase 14 isoform X1 [K04441; EC 2.7.11.24]
Mapk12 (109697648): mitogen-activated protein kinase 12 [K04441; EC 2.7.11.24]
Jun (109700777): transcription factor AP-1 [K04448]
Atg16l1 (109695961): autophagy-related protein 16-1 isoform X1 [K17890]
Atg5 (109701355): autophagy protein 5 isoform X1 [K08339]
Atg12 (109691512): ubiquitin-like protein ATG12 isoform X1 [K08336]
Gabarap (109674552): gamma-aminobutyric acid receptor-associated protein [K08341]
Gabarapl2 (109684019): gamma-aminobutyric acid receptor-associated protein-like 2 [K08341]
Gabarapl1 (109689711): gamma-aminobutyric acid receptor-associated protein-like 1 [K08341]
Map1lc3b (109696466): microtubule-associated proteins 1A/1B light chain 3B [K10435]
Map1lc3a (109685898): microtubule-associated proteins 1A/1B light chain 3A [K10435]
Sugt1 (109687152): protein SGT1 homolog [K12795]
Sharpin (109690793): sharpin [K20894]
Rbck1 (109687017): ranBP-type and C3HC4-type zinc finger-containing protein 1 [K10630; EC 2.3.2.31]
Rnf31 (109685866): E3 ubiquitin-protein ligase RNF31 isoform X1 [K11974; EC 2.3.2.31]
Xiap (109700263): E3 ubiquitin-protein ligase XIAP [K04725; EC 2.3.2.27]
Card6 (109695665): caspase recruitment domain-containing protein 6 isoform X1 [K12797]
Trip6 (109698108): thyroid receptor-interacting protein 6 [K12792]
Erbin (109687833): erbin isoform X1 [K12796]
Birc2 (109689097): baculoviral IAP repeat-containing protein 2 isoform X1 [K16060]
Birc3 (109689098): baculoviral IAP repeat-containing protein 3 [K16060]
Traf2 (109699331): TNF receptor-associated factor 2 isoform X1 [K03173; EC 2.3.2.27]
Traf5 (109692314): TNF receptor-associated factor 5 isoform X1 [K09849]
Traf6 (109693564): TNF receptor-associated factor 6 [K03175; EC 2.3.2.27]
Card9 (109699034): caspase recruitment domain-containing protein 9 [K12794]
Tnfaip3 (109697032): tumor necrosis factor alpha-induced protein 3 isoform X1 [K11859; EC 3.4.19.12]
Mavs (109691285): mitochondrial antiviral-signaling protein isoform X1 [K12648]
Traf3 (109688807): TNF receptor-associated factor 3 isoform X1 [K03174]
Tbk1 (109698137): serine/threonine-protein kinase TBK1 [K05410; EC 2.7.11.10]
Ikbke (109697216): inhibitor of nuclear factor kappa-B kinase subunit epsilon isoform X1 [K07211; EC 2.7.11.10]
Tank (109692593): TRAF family member-associated NF-kappa-B activator isoform X1 [K12650]
Irf3 (109683903): interferon regulatory factor 3 isoform X1 [K05411]
Irf7 (109698071): interferon regulatory factor 7 [K09447]
109690928: interferon alpha [K05414]
109702568: interferon alpha [K05414]
109688729: interferon alpha [K05414]
109688957: interferon alpha [K05414]
109689103: interferon alpha [K05414]
109689580: interferon alpha [K05414]
109689888: interferon alpha [K05414]
109689666: interferon alpha [K05414]
109690286: interferon alpha [K05414]
109689981: interferon alpha [K05414]
109690431: interferon alpha [K05414]
Nlrx1 (109696215): NLR family member X1 [K12653]
Antxr1 (109695094): anthrax toxin receptor 1 [K20909]
Antxr2 (109700410): anthrax toxin receptor 2 [K20909]
109684890: NACHT, LRR and PYD domains-containing protein 1a-like isoform X1 [K12798]
109684893: NACHT, LRR and PYD domains-containing protein 1a-like [K12798]
Pycard (109682713): apoptosis-associated speck-like protein containing a CARD isoform X1 [K12799]
Casp1 (109694935): caspase-1 isoform X1 [K01370; EC 3.4.22.36]
Bcl2 (109693757): apoptosis regulator Bcl-2 [K02161]
Bcl2l1 (109691766): bcl-2-like protein 1 isoform X1 [K04570]
Ctsb (109682023): cathepsin B isoform X1 [K01363; EC 3.4.22.1]
Nlrp3 (109687959): NACHT, LRR and PYD domains-containing protein 3 [K12800]
109678254: LOW QUALITY PROTEIN: pannexin-1-like [K03443]
P2rx7 (109679346): P2X purinoceptor 7 [K05220]
P2rx7 (109701526): P2X purinoceptor 7-like [K05220]
Trpm2 (109689139): transient receptor potential cation channel subfamily M member 2 isoform X1 [K04977; EC 3.6.1.13]
Trpm7 (109699886): transient receptor potential cation channel subfamily M member 7 [K04982; EC 2.7.11.1]
Trpv2 (109692413): transient receptor potential cation channel subfamily V member 2 isoform X1 [K04971]
Gprc6a (109674535): LOW QUALITY PROTEIN: G-protein coupled receptor family C group 6 member A [K04622]
Plcb3 (109683285): 1-phosphatidylinositol 4,5-bisphosphate phosphodiesterase beta-3 [K05858; EC 3.1.4.11]
Plcb1 (109684223): 1-phosphatidylinositol 4,5-bisphosphate phosphodiesterase beta-1 [K05858; EC 3.1.4.11]
Plcb2 (109701244): 1-phosphatidylinositol 4,5-bisphosphate phosphodiesterase beta-2 [K05858; EC 3.1.4.11]
Itpr1 (109699340): inositol 1,4,5-trisphosphate receptor type 1 isoform X1 [K04958]
109674831: inositol 1,4,5-trisphosphate receptor type 2 [K04959]
Itpr2 (109687056): LOW QUALITY PROTEIN: inositol 1,4,5-trisphosphate receptor type 2-like [K04959]
Itpr3 (109686691): LOW QUALITY PROTEIN: inositol 1,4,5-trisphosphate receptor type 3 [K04960]
Vdac1 (109697584): voltage-dependent anion-selective channel protein 1 [K05862]
Vdac2 (109693642): LOW QUALITY PROTEIN: voltage-dependent anion-selective channel protein 2 [K15040]
109700211: voltage-dependent anion-selective channel protein 2 [K15040]
Vdac3 (109696398): voltage-dependent anion-selective channel protein 3 isoform X1 [K15041]
Mcu (109688244): calcium uniporter protein, mitochondrial isoform X1 [K20858]
109675879: LOW QUALITY PROTEIN: 2'-5'-oligoadenylate synthase 3-like [K14216; EC 2.7.7.84]
Oas1 (109675880): LOW QUALITY PROTEIN: 2'-5'-oligoadenylate synthase 1-like [K14216; EC 2.7.7.84]
Oas3 (109681969): 2'-5'-oligoadenylate synthase 3-like isoform X1 [K14216; EC 2.7.7.84]
Oas2 (109681970): 2'-5'-oligoadenylate synthase 2-like [K14216; EC 2.7.7.84]
Rnasel (109679313): LOW QUALITY PROTEIN: 2-5A-dependent ribonuclease [K01165]
Dhx33 (109689407): putative ATP-dependent RNA helicase DHX33 [K17820; EC 5.6.2.6]
Mfn1 (109689665): mitofusin-1 [K21356; EC 3.6.5.-]
Mfn2 (109683965): mitofusin-2 [K06030; EC 3.6.5.-]
Ripk1 (109695449): receptor-interacting serine/threonine-protein kinase 1 [K02861; EC 2.7.11.1]
Ripk3 (109685840): LOW QUALITY PROTEIN: receptor-interacting serine/threonine-protein kinase 3 [K08847; EC 2.7.11.1]
Dnm1l (109689200): dynamin-1-like protein [K17065; EC 3.6.5.5]
Dnm1l (109689202): dynamin-1-like protein [K17065; EC 3.6.5.5]
Nampt (109701057): nicotinamide phosphoribosyltransferase isoform X1 [K03462; EC 2.4.2.12]
Cybb (109698413): cytochrome b-245 heavy chain [K21421; EC 1.-.-.-]
Cyba (109692739): cytochrome b-245 light chain [K08009]
Txnip (109694614): thioredoxin-interacting protein [K20910]
Txn (109692935): thioredoxin [K03671]
Txn2 (109685196): thioredoxin, mitochondrial [K03671]
Nek7 (109698983): serine/threonine-protein kinase Nek7 isoform X1 [K20876; EC 2.7.11.34]
109702867: lys-63-specific deubiquitinase BRCC36 [K11864; EC 3.4.19.-]
Hsp90ab1 (109682122): heat shock protein HSP 90-beta [K04079]
Hsp90aa1 (109696011): heat shock protein HSP 90-alpha [K04079]
Gpsm3 (109690412): G-protein-signaling modulator 3 [K15838]
109680953: LOW QUALITY PROTEIN: immunity-related GTPase family M protein-like [K14139; EC 3.6.5.-]
109690272: LOW QUALITY PROTEIN: immunity-related GTPase family M protein 1-like [K14139; EC 3.6.5.-]
109692234: immunity-related GTPase family M protein-like isoform X1 [K14139; EC 3.6.5.-]
Pydc1 (109682741): pyrin domain-containing protein 1 [K12802]
109682401: pyrin domain-containing protein 1-like [K12802]
Mefv (109700602): pyrin [K12803]
Pstpip1 (109697411): proline-serine-threonine phosphatase-interacting protein 1 isoform X1 [K12804]
Casp8 (109689613): caspase-8 [K04398; EC 3.4.22.61]
Fadd (109700274): FAS-associated death domain protein [K02373]
Nlrp6 (109698996): NACHT, LRR and PYD domains-containing protein 6 [K20863]
Nlrp7 (109685349): NACHT, LRR and PYD domains-containing protein 7-like [K20864]
Nlrp12 (109693150): NACHT, LRR and PYD domains-containing protein 12 isoform X1 [K20865]
Naip (109688592): baculoviral IAP repeat-containing protein 1 [K12807]
Nlrc4 (109699038): NLR family CARD domain-containing protein 4 [K12805]
Prkcd (109693718): protein kinase C delta type isoform X1 [K06068; EC 2.7.11.13]
109674581: LOW QUALITY PROTEIN: guanylate-binding protein 5-like [K20898]
Mnda (109697948): interferon-activable protein 203-like isoform X1 [K20914]
Tp53bp1 (109696048): tumor suppressor p53-binding protein 1 isoform X1 [K20915]
Rhoa (109697844): transforming protein RhoA [K04513]
109690388: transforming protein RhoA-like isoform X1 [K04513]
Pkn1 (109687611): serine/threonine-protein kinase N1 [K06071; EC 2.7.11.13]
Pkn2 (109682116): serine/threonine-protein kinase N2 isoform X1 [K23691; EC 2.7.11.13]
Ywhae (109682601): 14-3-3 protein epsilon isoform X1 [K06630]
109680087: LOW QUALITY PROTEIN: guanylate-binding protein 4-like [K20899]
Gbp1 (109698697): guanylate-binding protein 1 [K20899]
109680751: guanylate-binding protein 4-like [K20899]
109694936: caspase-4-like [K04394; EC 3.4.22.57, 3.4.22.64]
Gsdmd (109690826): LOW QUALITY PROTEIN: gasdermin-D [K20917]
Ifnar1 (109686809): interferon receptor 1 [K05130]
Ifnar2 (109699947): interferon alpha/beta receptor 2 isoform X1 [K05131]
Jak1 (109699504): tyrosine-protein kinase JAK1 isoform X1 [K11217; EC 2.7.10.2]
Tyk2 (109693177): non-receptor tyrosine-protein kinase TYK2 [K11219; EC 2.7.10.2]
109679865: LOW QUALITY PROTEIN: signal transducer and activator of transcription 1-alpha/beta-like [K11220]
Stat1 (109682738): signal transducer and activator of transcription 1-alpha/beta [K11220]
Stat2 (109686120): signal transducer and activator of transcription 2 isoform X1 [K11221]
Irf9 (109685847): interferon regulatory factor 9 [K04693]
Tlr4 (109700701): toll-like receptor 4 isoform X1 [K10160]
Ticam1 (109687793): LOW QUALITY PROTEIN: TIR domain-containing adapter molecule 1 [K05842]
Myd88 (109684529): LOW QUALITY PROTEIN: myeloid differentiation primary response protein MyD88 [K04729]
Irak4 (109684435): interleukin-1 receptor-associated kinase 4 [K04733; EC 2.7.11.1]
Sting1 (109689178): stimulator of interferon genes protein isoform X1 [K12654]

Compounds on the reference map, across all species:
ATP; Calcium cation; L-Homocysteine; Potassium cation; Nitric oxide; D-myo-Inositol 1,4,5-trisphosphate

The pathway described above: NOD-like receptor signaling pathway - Castor canadensis (American beaver)
KEGG pathway ccan04621
Class: Organismal Systems > Immune system

Specific families of pattern recognition receptors are responsible for detecting various pathogens and generating innate immune responses. The intracellular NOD-like receptor (NLR) family contains more than 20 members in mammals and plays a pivotal role in the recognition of intracellular ligands. NOD1 and NOD2, two prototypic NLRs, sense the cytosolic presence of the bacterial peptidoglycan fragments that escaped from endosomal compartments, driving the activation of NF-{kappa}B and MAPK, cytokine production and apoptosis. On the other hand, a different set of NLRs induces caspase-1 activation through the assembly of multiprotein complexes called inflammasomes. The activated of caspase-1 regulates maturation of the pro-inflammatory cytokines IL-1B, IL-18 and drives pyroptosis.

Related pathways:
MAPK signaling pathway; NF-kappa B signaling pathway; Autophagy - animal; Toll-like receptor signaling pathway
